Photosynthesis > photophosphorylation > photosystem II > photosynthetic acclimation > non-photochemical quenching (NPQ) > qE/qZ-type quenching
Zea mays, MapMan bin assignment (PLAZA 5.0)

Identifier: 1.1.1.5.3.1
Parent bin: Photosynthesis > photophosphorylation > photosystem II > photosynthetic acclimation > non-photochemical quenching (NPQ)
Child terms with annotated genes: Photosynthesis > photophosphorylation > photosystem II > photosynthetic acclimation > non-photochemical quenching (NPQ) > qE/qZ-type quenching > pH-sensor protein (PsbS) (1); Photosynthesis > photophosphorylation > photosystem II > photosynthetic acclimation > non-photochemical quenching (NPQ) > qE/qZ-type quenching > xanthophyll cycle (3); Photosynthesis > photophosphorylation > photosystem II > photosynthetic acclimation > non-photochemical quenching (NPQ) > qE/qZ-type quenching > regulatory protein (FLAP1) (2); Photosynthesis > photophosphorylation > photosystem II > photosynthetic acclimation > non-photochemical quenching (NPQ) > qE/qZ-type quenching > regulatory protein (DLDG1) (3)

Photosynthesis > photophosphorylation > photosystem II > photosynthetic acclimation > non-photochemical quenching (NPQ) > qE/qZ-type quenching > pH-sensor protein (PsbS) (1):
LOC542126

Photosynthesis > photophosphorylation > photosystem II > photosynthetic acclimation > non-photochemical quenching (NPQ) > qE/qZ-type quenching > xanthophyll cycle (3):
LOC100285076, LOC100281366, LOC103641704

Photosynthesis > photophosphorylation > photosystem II > photosynthetic acclimation > non-photochemical quenching (NPQ) > qE/qZ-type quenching > regulatory protein (FLAP1) (2):
LOC100274109, LOC103643842

Photosynthesis > photophosphorylation > photosystem II > photosynthetic acclimation > non-photochemical quenching (NPQ) > qE/qZ-type quenching > regulatory protein (DLDG1) (3):
- LOC103630668 (uncharacterized LOC103630668)
- LOC100275682 (uncharacterized LOC100275682)
- LOC100216851 (uncharacterized LOC100216851)
